A KEGG organism pathway
Organism: Jannaschia ovalis (Prokaryotes > Bacteria > Alphaproteobacteria > Jannaschia)
Derived from the reference map by orthology, which does not show that the pathway is active here.
Only part of this genome's gene assignments is listed here.

Reactions
  Acyl phosphate + sn-Glycerol 3-phosphate => 1-Acyl-sn-glycerol 3-phosphate. Acyl phosphate + sn-Glycerol 3-phosphate <=> 1-Acyl-sn-glycerol 3-phosphate + Orthophosphate (R12241, EC 2.3.1.275). Catalysed by acyl phosphate:glycerol-3-phosphate acyltransferase: plsY (P8627_04425).
  D-Glyceraldehyde <=> D-Glycerate. D-Glyceraldehyde + NAD+ + H2O <=> D-Glycerate + NADH + H+ (R01752, EC 1.2.1.3). Catalysed by aldehyde dehydrogenase (NAD+): P8627_04640.
  Acyl-[acyl-carrier protein] => Acyl phosphate. Acyl-[acyl-carrier protein] + Orthophosphate <=> Acyl phosphate + Acyl-carrier protein (R12240, EC 2.3.1.274). Catalysed by phosphate acyltransferase: plsX (P8627_01510).

This pathway is Glycerolipid metabolism - Jannaschia ovalis.
KEGG pathway jov00561
Class: Metabolism > Lipid metabolism
